A KEGG organism pathway
Organism: Ylistrum balloti (Ballot's saucer scallop) (Eukaryotes > Animals > other Protostomes > Mollusks)
Projected from a reference pathway through KEGG orthologs, so not all of it need apply to this organism.
Only part of this genome's gene assignments is listed here.

Reaction sequence 1 (genes listed for only part of it)
Step 1: Keratan sulfate => (Gal)2 (GlcNAc)2 (S)3. Reaction R07805.
Step 2: (Gal)2 (GlcNAc)2 (S)3 => (Gal)2 (GlcNAc)2 (S)2. Reaction R07806.
Step 3: (Gal)2 (GlcNAc)2 (S)2 => (Gal)1 (GlcNAc)2 (S)2. G01977 + H2O <=> G13073 + D-Galactose (R07807, EC 3.2.1.23). Catalysed by beta-galactosidase: 132565459, 132565477.
Step 4: (Gal)1 (GlcNAc)2 (S)2 => (Gal)1 (GlcNAc)2 (S)1. G13073 + H2O <=> G13074 + Sulfate (R07808, EC 3.1.6.14). Catalysed by N-acetylglucosamine-6-sulfatase: 132552301.
Step 5: (Gal)1 (GlcNAc)2 (S)1 => (Gal)1 (GlcNAc)1 (S)1. G13074 + H2O <=> G01391 + N-Acetyl-D-glucosamine (R07809, EC 3.2.1.52). Catalysed by hexosaminidase: 132565160.
- Alternative to steps 4-5: (Gal)1 (GlcNAc)2 (S)2 => (Gal)1 (GlcNAc)1 (S)1. G13073 + H2O <=> G01391 + N-Acetyl-D-glucosamine 6-sulfate (R07810, EC 3.2.1.52). Catalysed by hexosaminidase: 132565160.

Further reactions
- Heparan sulfate <=> (GlcA)2 (GlcN)1 (GlcNAc)1 (LIdoA)1 (S)4. Heparan sulfate + H2O <=> Heparan sulfate + G13034 (R07811, EC 3.2.1.166). Catalysed by heparanase: 132561825.
- (GlcA)2 (GlcN)1 (GlcNAc)1 (S)3 => (GlcA)2 (GlcN)1 (GlcNAc)1 (S)2. G13036 + H2O <=> G13037 + Sulfate (R07814, EC 3.10.1.1). Catalysed by N-sulfoglucosamine sulfohydrolase: 132551335.
- (GlcA)2 (GlcNAc)1 (S)1 => (GlcA)1 (GlcNAc)1 (S)1. G13040 + H2O <=> G09660 + D-Glucuronate (R07818, EC 3.2.1.31). Catalysed by beta-glucuronidase: 132563849.
- (GlcA)1 (GlcNAc)1 (S)1 => (GlcA)1 (GlcNAc)1. G09660 + H2O <=> G02632 + Sulfate (R07819, EC 3.1.6.14). Catalysed by N-acetylglucosamine-6-sulfatase: 132552301.
- (GalNAc)2 (GlcA)1 (S)2 => (GalNAc)2 (GlcA)1 (S)1. G12336 + H2O <=> G13043 + Sulfate (R07823, EC 3.1.6.12). Catalysed by arylsulfatase B: 132546398.
- (GlcA)2 (GlcNAc)2 => (GlcA)1 (GlcNAc)2. G00526 + H2O <=> G00711 + D-Glucuronate (R10830, EC 3.2.1.31). Catalysed by beta-glucuronidase: 132563849.

This pathway is Glycosaminoglycan degradation - Ylistrum balloti (Ballot's saucer scallop).
KEGG pathway yba00531
Class: Metabolism > Glycan biosynthesis and metabolism

Modules complete in this genome
- Keratan sulfate degradation (M00079)
